LPS lipid A biosynthesis in Alicyclobacillus acidocaldarius subsp. acidocaldarius DSM 446

Class: Bacterial outer membrane biogenesis. Proteins placed by automatic annotation (unreviewed entries).

Member: UDP-N-acetylglucosamine diphosphorylase (EC 2.7.7.23); glucosamine-1-phosphate N-acetyltransferase (EC 2.3.1.157). Genes: glmU (Aaci_0178, C8WQR3)
  N-acetyl-alpha-D-glucosamine 1-phosphate + UTP + H(+) = UDP-N-acetyl-alpha-D-glucosamine + diphosphate [RHEA:13509]
  alpha-D-glucosamine 1-phosphate + acetyl-CoA = N-acetyl-alpha-D-glucosamine 1-phosphate + CoA + H(+) [RHEA:13725]
